Organism: Vanilla planifolia
Source: MapMan bin assignment (PLAZA 5.0)

Receptor activities (16):
HPP92_003947, HPP92_005205, HPP92_005530, HPP92_008633, HPP92_008845, HPP92_008867, HPP92_012004, HPP92_012016, HPP92_012425, HPP92_013769, HPP92_013839, HPP92_013856, HPP92_014410, HPP92_014938, HPP92_021752, HPP92_027417

Signal transducer (2):
HPP92_002370, HPP92_027597

Signal transducer (2):
HPP92_001023 HPP92_003596

Signal transducer (1):
HPP92_006644

Modulator (1):
HPP92_012089

Modulator (1):
HPP92_009098

MapMan bin: Phytohormone action > abscisic acid > perception and signalling
Identifier: 11.1.2
Parent bin: Phytohormone action > abscisic acid
Child terms with annotated genes: Phytohormone action > abscisic acid > perception and signalling > receptor activities (16); Phytohormone action > abscisic acid > perception and signalling > signal transducer (AIP2) (2); Phytohormone action > abscisic acid > perception and signalling > signal transducer (KEG) (2); Phytohormone action > abscisic acid > perception and signalling > signal transducer (SDIR1) (1); Phytohormone action > abscisic acid > perception and signalling > perception modulator (ABAR) (1); Phytohormone action > abscisic acid > perception and signalling > perception modulator (SOAR) (1)
